EMBL GEMs Thioclava indica DT23 4: Transport, extracellular
Organism: Thioclava indica DT23 4
27 reactions and 17 genes.
The model file names no subsystems; reactions are grouped by the subsystem or pathway that their identifiers have in BiGG, VMH, KEGG or MetaCyc, so a group may be only a fragment of its pathway.

reaction | equation | compartment | EC | gene rule | PMID
Acetaldehyde reversible transport | Acetaldehyde [extracellular space] ⇌ Acetaldehyde [cytosol] | several | - | none (spontaneous) | -
2 oxoglutarate reversible transport via symport | 2-Oxoglutarate [extracellular space] + H+ [extracellular space] ⇌ 2-Oxoglutarate [cytosol] + H+ [cytosol] | several | - | WP_038131316.1 | -
D arabinose reversible transport | D Arabinose [extracellular space] ⇌ D Arabinose [cytosol] | several | - | - | -
L arganine reversible transport via proton symport | L-Arginine [extracellular space] + H+ [extracellular space] → L-Arginine [cytosol] + H+ [cytosol] | several | - | WP_038130148.1 | -
ARGtiDF | L-Arginine [extracellular space] ⇌ L-Arginine [cytosol] | several | - | WP_038130148.1 | -
Benzoate transport (diffusion) | Benzoate [extracellular space] ⇌ Benzoate [cytosol] | several | - | none (spontaneous) | -
CO2 transporter via diffusion | CO2 [extracellular space] ⇌ CO2 [cytosol] | several | - | none (spontaneous) | -
D lactate transport via proton symport | H+ [extracellular space] + D-Lactate [extracellular space] ⇌ H+ [cytosol] + D-Lactate [cytosol] | several | - | - | -
Deoxyribose transport via ABC system | ATP [cytosol] + H2O [cytosol] + Deoxyribose [extracellular space] → ADP [cytosol] + H+ [cytosol] + Phosphate [cytosol] + Deoxyribose [cytosol] | several | - | WP_038131432.1 and WP_038132455.1 and WP_038133605.1 and WP_081847138.1 | -
Ethanolamine transport via diffusion  extracellular | Ethanolamine [extracellular space] ⇌ Ethanolamine [cytosol] | several | - | - | -
H2O transport via diffusion | H2O [extracellular space] ⇌ H2O [cytosol] | several | - | none (spontaneous) | -
H2St | Hydrogen sulfide [extracellular space] ⇌ Hydrogen sulfide [cytosol] | several | - | none (spontaneous) | -
Potassium reversible transport  via proton symport | H+ [extracellular space] + Potassium [extracellular space] → H+ [cytosol] + Potassium [cytosol] | several | - | WP_038127539.1 or WP_038128899.1 | -
LYStiDF | L-Lysine [extracellular space] ⇌ L-Lysine [cytosol] | several | - | WP_038130148.1 | -
Melibiose transport in via symport | H+ [extracellular space] + Melibiose [extracellular space] → H+ [cytosol] + Melibiose [cytosol] | several | - | - | -
Sodium proton antiporter  HNA is 11 | Sodium [cytosol] + H+ [extracellular space] → H+ [cytosol] + Sodium [extracellular space] | several | - | WP_038128218.1 or WP_038128220.1 or WP_038128221.1 or WP_081846898.1 or WP_081846899.1 | -
Ammonia reversible transport | Ammonium [extracellular space] ⇌ Ammonium [cytosol] | several | - | none (spontaneous) | -
O2 transport  diffusion | O2 [extracellular space] ⇌ O2 [cytosol] | several | - | none (spontaneous) | -
Phosphate reversible transport via symport | H+ [extracellular space] + Phosphate [extracellular space] ⇌ H+ [cytosol] + Phosphate [cytosol] | several | - | WP_038127867.1 | -
L proline reversible transport via proton symport | H+ [extracellular space] + L-Proline [extracellular space] ⇌ H+ [cytosol] + L-Proline [cytosol] | several | - | WP_038131255.1 | -
Na+/Proline-L symporter | Sodium [extracellular space] + L-Proline [extracellular space] → Sodium [cytosol] + L-Proline [cytosol] | several | - | WP_038131255.1 | -
Pyridoxine transport via diffusion | Pyridoxine [extracellular space] ⇌ Pyridoxine [cytosol] | several | - | - | -
SO4t4 2 | 2 Sodium [extracellular space] + Sulfate [extracellular space] → 2 Sodium [cytosol] + Sulfate [cytosol] | several | - | WP_038127599.1 | -
Spermidine transport out via proton antiport | Spermidine [cytosol] + H+ [extracellular space] → H+ [cytosol] + Spermidine [extracellular space] | several | - | WP_051696941.1 | -
Succinate transport via proton symport | H+ [extracellular space] + Succinate [extracellular space] ⇌ H+ [cytosol] + Succinate [cytosol] | several | - | WP_038131316.1 | -
Ornithine transport via diffusion | Ornithine [extracellular space] ⇌ Ornithine [cytosol] | several | - | WP_038130148.1 | -
Putrescine/ornithine antiporter | Ornithine [cytosol] + Putrescine [extracellular space] ⇌ Putrescine [cytosol] + Ornithine [extracellular space] | several | - | WP_038130148.1 | -